(R)-mevalonate biosynthesis in Halovivax asiaticus JCM 14624

Class: Metabolic intermediate biosynthesis. Proteins placed by automatic annotation (unreviewed entries).

Sub-pathway: (R)-mevalonate from acetyl-CoA
Step 3 of 3: hydroxymethylglutaryl-CoA reductase (NADPH) (EC 1.1.1.34). Genes: C479_02971 (M0BTP1)
  (R)-mevalonate + 2 NADP(+) + CoA = (3S)-3-hydroxy-3-methylglutaryl-CoA + 2 NADPH + 2 H(+) [RHEA:15989]
